L-serine biosynthesis in Aspergillus hiratsukae

Class: Amino-acid biosynthesis. Proteins placed by automatic annotation (unreviewed entries).

Sub-pathway: L-serine from 3-phospho-D-glycerate
Step 1 of 3: phosphoglycerate dehydrogenase (EC 1.1.1.95). Genes: CNMCM5793_007253 (A0A8H6PHZ5)
  (2R)-3-phosphoglycerate + NAD(+) = 3-phosphooxypyruvate + NADH + H(+) [RHEA:12641]
Step 2 of 3: phosphoserine transaminase (EC 2.6.1.52). Genes: CNMCM5793_001754 (A0A8H6UEE1)
  O-phospho-L-serine + 2-oxoglutarate = 3-phosphooxypyruvate + L-glutamate [RHEA:14329]
  4-(phosphooxy)-L-threonine + 2-oxoglutarate = (R)-3-hydroxy-2-oxo-4-phosphooxybutanoate + L-glutamate [RHEA:16573]

Not placed at a step:
Other members. Genes: CNMCM5793_003937 (A0A8H6PEY2)
